Pathway: Arginine and proline metabolism - Aminirod propionatiphilus
KEGG pathway aprp00330
Organism: Aminirod propionatiphilus (Prokaryotes > Bacteria > Synergistota > Aminirod)
Projected from a reference pathway through KEGG orthologs, so not all of it need apply to this organism.
Class: Metabolism > Amino acid metabolism

[Proline metabolism (module M00972, partly present)]
(1) L-Ornithine <=> L-Glutamate 5-semialdehyde. L-Ornithine + 2-Oxoglutarate <=> L-Glutamate 5-semialdehyde + L-Glutamate (R00667, EC 2.6.1.13). Catalysed by ornithine--oxo-acid transaminase: rocD (KIH16_02575).
(2) L-Glutamate 5-semialdehyde <=> (S)-1-Pyrroline-5-carboxylate. L-Glutamate 5-semialdehyde <=> (S)-1-Pyrroline-5-carboxylate + H2O (R03314). Non-enzymatic.
(3) (S)-1-Pyrroline-5-carboxylate <=> L-Proline. L-Proline + NAD+ <=> (S)-1-Pyrroline-5-carboxylate + NADH + H+ (R01248, EC 1.5.1.2). Catalysed by pyrroline-5-carboxylate reductase: proC (KIH16_01840). Alternatively: L-Proline + NADP+ <=> (S)-1-Pyrroline-5-carboxylate + NADPH + H+ (R01251, EC 1.5.1.2). Catalysed by pyrroline-5-carboxylate reductase: proC.
(4) L-Proline => (S)-1-Pyrroline-5-carboxylate. Reaction R01253. No gene is listed for this step.

[Polyamine biosynthesis, arginine => agmatine => putrescine => spermidine (module M00133, partly present)]
(1) L-Arginine => Agmatine. Reaction R00566. No gene is listed for this step.
(2) Agmatine => Putrescine. Reaction R01157. No gene is listed for this step.
(3) New starting compound: S-Adenosyl-L-methionine => S-Adenosylmethioninamine. S-Adenosyl-L-methionine + H+ <=> S-Adenosylmethioninamine + CO2 (R00178, EC 4.1.1.50). Catalysed by S-adenosylmethionine decarboxylase: speD (KIH16_05515).
(4) S-Adenosylmethioninamine + Putrescine => Spermidine. S-Adenosylmethioninamine + Putrescine <=> 5'-Methylthioadenosine + Spermidine (R01920, EC 2.5.1.16). Catalysed by spermidine synthase: speE (KIH16_06820).

[Further reactions]
- L-Glutamate 5-semialdehyde => L-Glutamate. L-Glutamate 5-semialdehyde + NADP+ + H2O <=> L-Glutamate + NADPH + H+ (R13148, EC 1.2.1.88). Catalysed by 1-pyrroline-5-carboxylate dehydrogenase: pruA (KIH16_00350), pruA (KIH16_11640).
- L-Ornithine => Putrescine. L-Ornithine <=> Putrescine + CO2 (R00670, EC 4.1.1.17). Catalysed by ornithine decarboxylase: KIH16_03465.
- 4-Guanidinobutanamide => 4-Guanidinobutanoate. 4-Guanidinobutanamide + H2O <=> 4-Guanidinobutanoate + Ammonia (R03180, EC 3.5.1.4). Catalysed by amidase: KIH16_05360, KIH16_11215.
- Creatinine => N-Methylhydantoin. Creatinine + H2O <=> N-Methylhydantoin + Ammonia (R02922, EC 3.5.4.21). Catalysed by cytosine/creatinine deaminase: codA (KIH16_02980).
- L-Glutamate 5-semialdehyde => L-Glutamate. L-Glutamate 5-semialdehyde + NAD+ + H2O <=> L-Glutamate + NADH + H+ (R00245, EC 1.2.1.88). Catalysed by 1-pyrroline-5-carboxylate dehydrogenase: pruA.
- (S)-1-Pyrroline-5-carboxylate => L-Glutamate. (S)-1-Pyrroline-5-carboxylate + NAD+ + 2 H2O <=> L-Glutamate + NADH + H+ (R00707, EC 1.2.1.88). Catalysed by 1-pyrroline-5-carboxylate dehydrogenase: pruA.
- L-1-Pyrroline-3-hydroxy-5-carboxylate => Hydroxyproline. Hydroxyproline + NAD+ <=> L-1-Pyrroline-3-hydroxy-5-carboxylate + NADH + H+ (R03291, EC 1.5.1.2). Catalysed by pyrroline-5-carboxylate reductase: proC.
- Hydroxyproline => (S)-1-Pyrroline-5-carboxylate. Hydroxyproline <=> (S)-1-Pyrroline-5-carboxylate + H2O (R11819, EC 4.2.1.172). Catalysed by trans-4-hydroxy-L-proline dehydratase: KIH16_12540.
- L-1-Pyrroline-3-hydroxy-5-carboxylate => Hydroxyproline. Hydroxyproline + NADP+ <=> L-1-Pyrroline-3-hydroxy-5-carboxylate + NADPH + H+ (R03293, EC 1.5.1.2). Catalysed by pyrroline-5-carboxylate reductase: proC.
- L-4-Hydroxyglutamate semialdehyde => L-erythro-4-Hydroxyglutamate. L-erythro-4-Hydroxyglutamate + NADH + H+ <=> L-4-Hydroxyglutamate semialdehyde + NAD+ + H2O (R05051, EC 1.2.1.88). Catalysed by 1-pyrroline-5-carboxylate dehydrogenase: pruA.
- L-erythro-4-Hydroxyglutamate => (4R)-4-Hydroxy-2-oxoglutarate. L-erythro-4-Hydroxyglutamate + 2-Oxoglutarate <=> (4R)-4-Hydroxy-2-oxoglutarate + L-Glutamate (R05052, EC 2.6.1.1). Catalysed by aspartate aminotransferase: KIH16_11890.
- L-1-Pyrroline-3-hydroxy-5-carboxylate => L-erythro-4-Hydroxyglutamate. L-1-Pyrroline-3-hydroxy-5-carboxylate + NAD+ + 2 H2O <=> L-erythro-4-Hydroxyglutamate + NADH + H+ (R04444, EC 1.2.1.88). Catalysed by 1-pyrroline-5-carboxylate dehydrogenase: pruA.
- L-1-Pyrroline-3-hydroxy-5-carboxylate => L-erythro-4-Hydroxyglutamate. L-1-Pyrroline-3-hydroxy-5-carboxylate + NADP+ + 2 H2O <=> L-erythro-4-Hydroxyglutamate + NADPH + H+ (R04445, EC 1.2.1.88). Catalysed by 1-pyrroline-5-carboxylate dehydrogenase: pruA.
- L-Proline <=> D-Proline (R01255, EC 5.1.1.4). Catalysed by proline racemase: KIH16_01055, KIH16_10450.
